Organism: Mucilaginibacter gotjawali. Proteins placed by automatic annotation (unreviewed entries).

Member: N-acetylmuramic acid 6-phosphate etherase (EC 4.2.1.126). Genes: murQ (MgSA37_03780, A0A0X8X4K5)
  N-acetyl-D-muramate 6-phosphate + H2O = N-acetyl-D-glucosamine 6-phosphate + (R)-lactate [RHEA:26410]
Other members. Genes: murQ (FHS11_004740, A0A839SIY1)

Pathway: N-acetylmuramate degradation (amino-sugar metabolism) in Mucilaginibacter gotjawali.
